TCA cycle, glyoxylate bypass in Cereibacter sphaeroides KD131 KCTC 12085

Genome GCF_000021005.1 (Alphaproteobacteria); 1 of 2 orthologous groups present.

- AceB, Malate synthase (COG2225; EC 2.3.3.9): RSKD131_RS01385 (WP_012643605.1, 719 aa)
  glyoxylate + acetyl-CoA + H2O = (S)-malate + CoA + H(+)
Not found in this genome: AceA (COG2224)
